L-lysine biosynthesis via DAP pathway in Aminipila terrae

Class: Amino-acid biosynthesis. Proteins placed by automatic annotation (unreviewed entries).

Sub-pathway: (S)-tetrahydrodipicolinate from L-aspartate
Step 1 of 4: aspartate kinase (EC 2.7.2.4). Genes: Ami3637_09215 (A0A6P1MH92)
  L-aspartate + ATP = 4-phospho-L-aspartate + ADP [RHEA:23776]
Step 3 of 4: 4-hydroxy-tetrahydrodipicolinate synthase (EC 4.3.3.7). Genes: dapA (Ami3637_16780, A0A6P1MQ78)
  L-aspartate 4-semialdehyde + pyruvate = (2S,4S)-4-hydroxy-2,3,4,5-tetrahydrodipicolinate + H2O + H(+) [RHEA:34171]
Step 4 of 4: 4-hydroxy-tetrahydrodipicolinate reductase (EC 1.17.1.8). Genes: dapB (Ami3637_05145, A0A6P1MH00)
  (S)-2,3,4,5-tetrahydrodipicolinate + NAD(+) + H2O = (2S,4S)-4-hydroxy-2,3,4,5-tetrahydrodipicolinate + NADH + H(+) [RHEA:35323]
  (S)-2,3,4,5-tetrahydrodipicolinate + NADP(+) + H2O = (2S,4S)-4-hydroxy-2,3,4,5-tetrahydrodipicolinate + NADPH + H(+) [RHEA:35331]

Sub-pathway: DL-2,6-diaminopimelate from LL-2,6-diaminopimelate
Step 1 of 1: diaminopimelate epimerase (EC 5.1.1.7). Genes: dapF (Ami3637_03065, A0A6P1MIS1)
  (2S,6S)-2,6-diaminopimelate = meso-2,6-diaminopimelate [RHEA:15393]

Sub-pathway: L-lysine from DL-2,6-diaminopimelate
Step 1 of 1: diaminopimelate decarboxylase (EC 4.1.1.20). Genes: lysA (Ami3637_08350, A0A6P1MES4), lysA (Ami3637_03075, A0A6P1MHL3)
  meso-2,6-diaminopimelate + H(+) = L-lysine + CO2 [RHEA:15101]
